Purine metabolism - Cenarchaeum symbiosum
KEGG pathway csy00230
Organism: Cenarchaeum symbiosum (Prokaryotes > Archaea > Nitrososphaerota > Cenarchaeum)
Projected from a reference pathway through KEGG orthologs, so not all of it need apply to this organism.
Class: Metabolism > Nucleotide metabolism

Adenine ribonucleotide biosynthesis, IMP => ADP,ATP (module M00049, complete in this genome)
1) IMP => N6-(1,2-Dicarboxyethyl)-AMP. GTP + IMP + L-Aspartate <=> GDP + Orthophosphate + N6-(1,2-Dicarboxyethyl)-AMP (R01135, EC 6.3.4.4). Catalysed by adenylosuccinate synthase: CENSYa_1463.
2) N6-(1,2-Dicarboxyethyl)-AMP => AMP. N6-(1,2-Dicarboxyethyl)-AMP <=> Fumarate + AMP (R01083, EC 4.3.2.2). Catalysed by adenylosuccinate lyase: CENSYa_1069.
3) AMP <=> ADP. ATP + AMP <=> 2 ADP (R00127, EC 2.7.4.3). Catalysed by adenylate kinase: CENSYa_0324; adenylate kinase: CENSYa_1645.
4) ADP <=> ATP. ATP + NDP <=> ADP + Nucleoside triphosphate (R00331, EC 2.7.4.6). Catalysed by nucleoside-diphosphate kinase: CENSYa_0296.

De novo purine biosynthesis, PRPP + glutamine => IMP (module M00048, partly present)
1) 5-Phospho-alpha-D-ribose 1-diphosphate + L-Glutamine => 5-Phosphoribosylamine. 5-Phosphoribosylamine + Diphosphate + L-Glutamate <=> L-Glutamine + 5-Phospho-alpha-D-ribose 1-diphosphate + H2O (R01072, EC 2.4.2.14). Catalysed by amidophosphoribosyltransferase: CENSYa_1910.
2) 5-Phosphoribosylamine => 5'-Phosphoribosylglycinamide. ATP + 5-Phosphoribosylamine + Glycine <=> ADP + Orthophosphate + 5'-Phosphoribosylglycinamide (R04144, EC 6.3.4.13). Catalysed by phosphoribosylamine---glycine ligase: CENSYa_0113.
3) 5'-Phosphoribosylglycinamide => 5'-Phosphoribosyl-N-formylglycinamide. 10-Formyltetrahydrofolate + 5'-Phosphoribosylglycinamide <=> Tetrahydrofolate + 5'-Phosphoribosyl-N-formylglycinamide (R04325, EC 2.1.2.2). Catalysed by phosphoribosylglycinamide formyltransferase 1: CENSYa_0117.
4) 5'-Phosphoribosyl-N-formylglycinamide => 2-(Formamido)-N1-(5'-phosphoribosyl)acetamidine. ATP + 5'-Phosphoribosyl-N-formylglycinamide + L-Glutamine + H2O <=> ADP + Orthophosphate + 2-(Formamido)-N1-(5'-phosphoribosyl)acetamidine + L-Glutamate (R04463, EC 6.3.5.3). Catalysed by phosphoribosylformylglycinamidine synthase subunit PurS: CENSYa_0353; phosphoribosylformylglycinamidine synthase subunit PurQ / glutaminase: CENSYa_1912; phosphoribosylformylglycinamidine synthase subunit PurL: CENSYa_1911.
5) 2-(Formamido)-N1-(5'-phosphoribosyl)acetamidine => Aminoimidazole ribotide. ATP + 2-(Formamido)-N1-(5'-phosphoribosyl)acetamidine <=> ADP + Orthophosphate + Aminoimidazole ribotide (R04208, EC 6.3.3.1). Catalysed by phosphoribosylformylglycinamidine cyclo-ligase: CENSYa_1151.
6) Aminoimidazole ribotide => 5-Carboxyamino-1-(5-phospho-D-ribosyl)imidazole. ATP + Aminoimidazole ribotide + HCO3- <=> ADP + Orthophosphate + 5-Carboxyamino-1-(5-phospho-D-ribosyl)imidazole (R07404, EC 6.3.4.18). Catalysed by 5-(carboxyamino)imidazole ribonucleotide synthase: CENSYa_0847.
7) 5-Carboxyamino-1-(5-phospho-D-ribosyl)imidazole <=> 1-(5-Phospho-D-ribosyl)-5-amino-4-imidazolecarboxylate (R07405, EC 5.4.99.18). Catalysed by 5-(carboxyamino)imidazole ribonucleotide mutase: CENSYa_1141.
8) 1-(5-Phospho-D-ribosyl)-5-amino-4-imidazolecarboxylate <=> 1-(5'-Phosphoribosyl)-5-amino-4-(N-succinocarboxamide)-imidazole. ATP + 1-(5-Phospho-D-ribosyl)-5-amino-4-imidazolecarboxylate + L-Aspartate <=> ADP + Orthophosphate + 1-(5'-Phosphoribosyl)-5-amino-4-(N-succinocarboxamide)-imidazole (R04591, EC 6.3.2.6). Catalysed by phosphoribosylaminoimidazole-succinocarboxamide synthase: CENSYa_0887.
9) 1-(5'-Phosphoribosyl)-5-amino-4-(N-succinocarboxamide)-imidazole <=> 1-(5'-Phosphoribosyl)-5-amino-4-imidazolecarboxamide. 1-(5'-Phosphoribosyl)-5-amino-4-(N-succinocarboxamide)-imidazole <=> Fumarate + 1-(5'-Phosphoribosyl)-5-amino-4-imidazolecarboxamide (R04559, EC 4.3.2.2). Catalysed by adenylosuccinate lyase: CENSYa_1069.
10) 1-(5'-Phosphoribosyl)-5-amino-4-imidazolecarboxamide => 1-(5'-Phosphoribosyl)-5-formamido-4-imidazolecarboxamide. Formate + ATP + 1-(5'-Phosphoribosyl)-5-amino-4-imidazolecarboxamide <=> ADP + Orthophosphate + 1-(5'-Phosphoribosyl)-5-formamido-4-imidazolecarboxamide (R06975, EC 6.3.4.23). Catalysed by 5-formaminoimidazole-4-carboxamide-1-(beta)-D-ribofuranosyl 5'-monophosphate synthetase: CENSYa_0907, CENSYa_0242.
11) 1-(5'-Phosphoribosyl)-5-formamido-4-imidazolecarboxamide <=> IMP. Reaction R01127. No gene is listed for this step.

Guanine ribonucleotide biosynthesis, IMP => GDP,GTP (module M00050, partly present)
1) IMP => Xanthosine 5'-phosphate. IMP + NAD+ + H2O <=> Xanthosine 5'-phosphate + NADH + H+ (R01130, EC 1.1.1.205). Catalysed by IMP dehydrogenase: CENSYa_2008.
2) Xanthosine 5'-phosphate => GMP. ATP + Xanthosine 5'-phosphate + Ammonia <=> AMP + Diphosphate + GMP (R01230, EC 6.3.5.2). Catalysed by GMP synthase (glutamine-hydrolysing): CENSYa_2003, CENSYa_1929. Alternatively: ATP + Xanthosine 5'-phosphate + L-Glutamine + H2O <=> AMP + Diphosphate + GMP + L-Glutamate (R01231, EC 6.3.5.2). Catalysed by GMP synthase (glutamine-hydrolysing): CENSYa_2003, CENSYa_1929.
3) GMP <=> GDP. Reaction R00332. No gene is listed for this step.
4) GDP <=> GTP. ATP + GDP <=> ADP + GTP (R00330, EC 2.7.4.6). Catalysed by nucleoside-diphosphate kinase: CENSYa_0296.

Deoxyribonucleotide biosynthesis, ADP/GDP/CDP/UDP => dATP/dGTP/dCTP/dUTP (module M00053, partly present)
1) ADP => dADP. dADP + Thioredoxin disulfide + H2O <=> Thioredoxin + ADP (R02017, EC 1.17.4.1). Catalysed by ribonucleoside-diphosphate reductase alpha chain: CENSYa_1770.
2) dADP <=> dATP. ATP + dADP <=> ADP + dATP (R01137, EC 2.7.4.6). Catalysed by nucleoside-diphosphate kinase: CENSYa_0296.
3) New starting compound: GDP => dGDP. dGDP + Thioredoxin disulfide + H2O <=> GDP + Thioredoxin (R02019, EC 1.17.4.1). Catalysed by ribonucleoside-diphosphate reductase alpha chain: CENSYa_1770.
4) dGDP <=> dGTP. ATP + dGDP <=> ADP + dGTP (R01857, EC 2.7.4.6). Catalysed by nucleoside-diphosphate kinase: CENSYa_0296.
5) New starting compound: CDP => dCDP. dCDP + Thioredoxin disulfide + H2O <=> Thioredoxin + CDP (R02024, EC 1.17.4.1). Catalysed by ribonucleoside-diphosphate reductase alpha chain: CENSYa_1770.
6) dCDP => dCTP. ATP + dCDP <=> ADP + dCTP (R02326, EC 2.7.4.6). Catalysed by nucleoside-diphosphate kinase: CENSYa_0296.
7) New starting compound: UDP => dUDP. dUDP + Thioredoxin disulfide + H2O <=> Thioredoxin + UDP (R02018, EC 1.17.4.1). Catalysed by ribonucleoside-diphosphate reductase alpha chain: CENSYa_1770.
8) dUDP => dUTP. ATP + dUDP <=> ADP + dUTP (R02331, EC 2.7.4.6). Catalysed by nucleoside-diphosphate kinase: CENSYa_0296.

Further reactions
  D-Ribose 5-phosphate => 5-Phospho-alpha-D-ribose 1-diphosphate. ATP + D-Ribose 5-phosphate <=> AMP + 5-Phospho-alpha-D-ribose 1-diphosphate (R01049, EC 2.7.6.1). Catalysed by ribose-phosphate pyrophosphokinase: CENSYa_1869.
  1-(5'-Phosphoribosyl)-5-amino-4-imidazolecarboxamide <=> 5-Amino-4-imidazolecarboxyamide. 1-(5'-Phosphoribosyl)-5-amino-4-imidazolecarboxamide + Diphosphate <=> 5-Amino-4-imidazolecarboxyamide + 5-Phospho-alpha-D-ribose 1-diphosphate (R04378, EC 2.4.2.7). Catalysed by adenine phosphoribosyltransferase: CENSYa_0792.
  Adenine => Hypoxanthine. Adenine + H2O <=> Hypoxanthine + Ammonia (R01244, EC 3.5.4.2). Catalysed by adenine deaminase: CENSYa_2000.
  dAMP <=> dADP. ATP + dAMP <=> ADP + dADP (R01547, EC 2.7.4.3). Catalysed by adenylate kinase: CENSYa_0324; adenylate kinase: CENSYa_1645.
  AMP <=> Adenine. AMP + Diphosphate <=> Adenine + 5-Phospho-alpha-D-ribose 1-diphosphate (R00190, EC 2.4.2.7). Catalysed by adenine phosphoribosyltransferase: CENSYa_0792.
  Urea => HCO3- + Ammonia. Urea + 2 H2O <=> HCO3- + 2 Ammonia (R13420, EC 3.5.1.5). Catalysed by urease subunit alpha: CENSYa_0456; urease subunit beta: CENSYa_0455; urease subunit gamma: CENSYa_0454.
  P1,P4-Bis(5'-adenosyl)tetraphosphate => ATP. P1,P4-Bis(5'-adenosyl)tetraphosphate + H2O <=> ATP + AMP (R00184, EC 3.6.1.17). Catalysed by bis(5'-nucleosidyl)-tetraphosphatase: CENSYa_1469.
  ATP => 3',5'-Cyclic AMP. ATP <=> 3',5'-Cyclic AMP + Diphosphate (R00089, EC 4.6.1.1). Catalysed by adenylate cyclase: CENSYa_0838.
  ATP => dATP. ATP + Formate <=> dATP + CO2 + H2O (R11634, EC 1.1.98.6). Catalysed by ribonucleoside-triphosphate reductase (formate): CENSYa_1772.
  dGTP => dGMP. dGTP + H2O <=> dGMP + Diphosphate (R01855, EC 3.6.1.-). Catalysed by XTP/dITP diphosphohydrolase: CENSYa_1640.
  N6-Succino-2-amino-2'-deoxyadenylate => dZMP. N6-Succino-2-amino-2'-deoxyadenylate <=> dZMP + Fumarate (R12851, EC 4.3.2.2). Catalysed by adenylosuccinate lyase: CENSYa_1069.
  dZDP => dZTP. dZDP + ATP <=> dZTP + ADP (R12853, EC 2.7.4.6). Catalysed by nucleoside-diphosphate kinase: CENSYa_0296.
  GTP => 3',5'-Cyclic GMP. GTP <=> 3',5'-Cyclic GMP + Diphosphate (R00434, EC 4.6.1.1). Catalysed by adenylate cyclase: CENSYa_0838.
  GTP => P1,P4-Bis(5'-guanosyl) tetraphosphate. P1,P4-Bis(5'-guanosyl) tetraphosphate + H2O <=> GTP + GMP (R01232, EC 3.6.1.17). Catalysed by bis(5'-nucleosidyl)-tetraphosphatase: CENSYa_1469.
  GTP => dGTP. GTP + Formate <=> dGTP + CO2 + H2O (R11633, EC 1.1.98.6). Catalysed by ribonucleoside-triphosphate reductase (formate): CENSYa_1772.
  IDP <=> ITP. ATP + IDP <=> ADP + ITP (R00722, EC 2.7.4.6). Catalysed by nucleoside-diphosphate kinase: CENSYa_0296.
  ITP => IMP. ITP + H2O <=> IMP + Diphosphate (R00720, EC 3.6.1.66). Catalysed by XTP/dITP diphosphohydrolase: CENSYa_1640.
  alpha-D-Ribose 1-phosphate <=> D-Ribose 5-phosphate (R01057, EC 5.4.2.2). Catalysed by phosphomannomutase / phosphoglucomutase: CENSYa_0292.
  P1,P4-Bis(5'-xanthosyl) tetraphosphate => XTP. P1,P4-Bis(5'-xanthosyl) tetraphosphate + H2O <=> XTP + Xanthosine 5'-phosphate (R02805, EC 3.6.1.17). Catalysed by bis(5'-nucleosidyl)-tetraphosphatase: CENSYa_1469.
  XTP => Xanthosine 5'-phosphate. XTP + H2O <=> Xanthosine 5'-phosphate + Diphosphate (R02720, EC 3.6.1.66). Catalysed by XTP/dITP diphosphohydrolase: CENSYa_1640.
  dIDP <=> dITP. ATP + dIDP <=> ADP + dITP (R03530, EC 2.7.4.6). Catalysed by nucleoside-diphosphate kinase: CENSYa_0296.
  dITP => 2'-Deoxyinosine 5'-phosphate. dITP + H2O <=> 2'-Deoxyinosine 5'-phosphate + Diphosphate (R03531, EC 3.6.1.66). Catalysed by XTP/dITP diphosphohydrolase: CENSYa_1640.
  Sulfate => Adenylyl sulfate. ATP + Sulfate <=> Diphosphate + Adenylyl sulfate (R00529, EC 2.7.7.4). Catalysed by sulfate adenylyltransferase: CENSYa_1904.
  Adenylyl sulfate => 3'-Phosphoadenylyl sulfate. ATP + Adenylyl sulfate <=> ADP + 3'-Phosphoadenylyl sulfate (R00509, EC 2.7.1.25). Catalysed by adenylylsulfate kinase: CENSYa_1880.

Modules complete in this genome
  Adenine ribonucleotide biosynthesis, IMP => ADP,ATP (M00049)
  PRPP biosynthesis, ribose-5P => PRPP (M00005)
